A KEGG organism pathway
Organism: Staphylococcus agnetis (Prokaryotes > Bacteria > Bacilli > Staphylococcus)
Genes are placed on KEGG's reference pathway by orthology. The organism may not use every step.

## Reaction sequence 1 (genes listed for only part of it)
(1) L-Aspartate => 4-Phospho-L-aspartate. ATP + L-Aspartate <=> ADP + 4-Phospho-L-aspartate (R00480, EC 2.7.2.4). Catalysed by aspartate kinase: EP23_02660.
(2) 4-Phospho-L-aspartate => L-Aspartate 4-semialdehyde. L-Aspartate 4-semialdehyde + Orthophosphate + NADP+ <=> 4-Phospho-L-aspartate + NADPH + H+ (R02291, EC 1.2.1.11). Catalysed by aspartate-semialdehyde dehydrogenase: EP23_02915.
(3) L-Aspartate 4-semialdehyde <=> L-Homoserine. L-Homoserine + NAD+ <=> L-Aspartate 4-semialdehyde + NADH + H+ (R01773, EC 1.1.1.3). Catalysed by homoserine dehydrogenase: EP23_02665. Alternatively: L-Homoserine + NADP+ <=> L-Aspartate 4-semialdehyde + NADPH + H+ (R01775, EC 1.1.1.3). Catalysed by homoserine dehydrogenase: EP23_02665.
(4) L-Homoserine <=> O-Succinyl-L-homoserine. Succinyl-CoA + L-Homoserine <=> CoA + O-Succinyl-L-homoserine (R01777, EC 2.3.1.46). Catalysed by homoserine O-acetyltransferase/O-succinyltransferase: EP23_09950.
(5) O-Succinyl-L-homoserine => L-Cystathionine. O-Succinyl-L-homoserine + L-Cysteine <=> L-Cystathionine + Succinate (R03260, EC 2.5.1.48). Catalysed by cystathionine gamma-synthase: EP23_10210.
(6) From the product of step 3: L-Homoserine => O-Phospho-L-homoserine. ATP + L-Homoserine <=> ADP + O-Phospho-L-homoserine (R01771, EC 2.7.1.39). Catalysed by homoserine kinase: EP23_02675.
(7) O-Phospho-L-homoserine => L-Cystathionine. Reaction R13363. No gene is listed for this step.
(8) L-Cystathionine => L-Homocysteine. L-Cystathionine + H2O <=> L-Homocysteine + Ammonia + Pyruvate (R01286, EC 4.4.1.13). Catalysed by cysteine-S-conjugate beta-lyase: EP23_10205.
(9) L-Homocysteine => L-Methionine. 5-Methyltetrahydrofolate + L-Homocysteine <=> Tetrahydrofolate + L-Methionine (R00946, EC 2.1.1.13). Catalysed by methionine synthase / methylenetetrahydrofolate reductase (NADH): EP23_10200. Alternatively: 5-Methyltetrahydropteroyltri-L-glutamate + L-Homocysteine <=> Tetrahydropteroyltri-L-glutamate + L-Methionine (R04405, EC 2.1.1.14). Catalysed by 5-methyltetrahydropteroyltriglutamate--homocysteine methyltransferase: metE (EP23_10195).

## Reaction sequence 2
(1) L-Serine <=> O-Acetyl-L-serine. L-Serine + Acetyl-CoA <=> O-Acetyl-L-serine + CoA (R00586, EC 2.3.1.30). Catalysed by serine O-acetyltransferase: cysE (EP23_11165).
(2) O-Acetyl-L-serine + Hydrogen sulfide => L-Cysteine. O-Acetyl-L-serine + Hydrogen sulfide <=> L-Cysteine + Acetate (R00897, EC 2.5.1.47). Catalysed by cysteine synthase: cysK (EP23_11000).

## Reaction sequence 3 (genes listed for only part of it)
(1) L-Methionine => S-Adenosyl-L-methionine. Orthophosphate + Diphosphate + S-Adenosyl-L-methionine <=> ATP + L-Methionine + H2O (R00177, EC 2.5.1.6). Catalysed by S-adenosylmethionine synthetase: EP23_04680.
(2) S-Adenosyl-L-methionine => S-Adenosyl-L-homocysteine. Reaction R10404. No gene is listed for this step.
(3) S-Adenosyl-L-homocysteine => S-Ribosyl-L-homocysteine. S-Adenosyl-L-homocysteine + H2O <=> S-Ribosyl-L-homocysteine + Adenine (R00194, EC 3.2.2.9). Catalysed by adenosylhomocysteine nucleosidase: EP23_03860.
(4) S-Ribosyl-L-homocysteine => L-Homocysteine. S-Ribosyl-L-homocysteine <=> (S)-4,5-Dihydroxypentane-2,3-dione + L-Homocysteine (R01291, EC 4.4.1.21). Catalysed by S-ribosylhomocysteine lyase: EP23_06470.
(5) L-Homocysteine => L-Cystathionine. O-Acetyl-L-serine + L-Homocysteine <=> L-Cystathionine + Acetate (R10305, EC 2.5.1.134). Catalysed by cystathionine beta-synthase (O-acetyl-L-serine): EP23_10725.
(6) L-Cystathionine <=> L-Cysteine. L-Cystathionine + H2O <=> L-Cysteine + Ammonia + 2-Oxobutanoate (R01001, EC 4.4.1.1). Catalysed by cystathionine gamma-lyase / homocysteine desulfhydrase: EP23_10730.

## Further reactions
* 5'-Methylthioadenosine => 5-Methylthio-D-ribose. 5'-Methylthioadenosine + H2O <=> Adenine + 5-Methylthio-D-ribose (R01401, EC 3.2.2.9). Catalysed by adenosylhomocysteine nucleosidase: EP23_03860.
* 5'-Methylthioadenosine => S-Methyl-5-thio-D-ribose 1-phosphate. 5'-Methylthioadenosine + Orthophosphate <=> Adenine + S-Methyl-5-thio-D-ribose 1-phosphate (R01402, EC 2.4.2.28). Catalysed by purine-nucleoside/S-methyl-5'-thioadenosine phosphorylase / adenosine deaminase: pgeF (EP23_01935).
* 4-Methylthio-2-oxobutanoic acid <=> L-Methionine. L-Glutamine + 4-Methylthio-2-oxobutanoic acid <=> 2-Oxoglutaramate + L-Methionine (R12507, EC 2.6.1.117). Catalysed by L-glutamine---4-(methylsulfanyl)-2-oxobutanoate aminotransferase: EP23_06985.
* Methanethiol => L-Methionine. O-Acetyl-L-homoserine + Methanethiol <=> L-Methionine + Acetate (R00651, EC 2.5.1.49). Catalysed by O-acetylhomoserine (thiol)-lyase: EP23_08815.
* L-Homoserine => O-Acetyl-L-homoserine. Acetyl-CoA + L-Homoserine <=> CoA + O-Acetyl-L-homoserine (R01776, EC 2.3.1.31). Catalysed by homoserine O-acetyltransferase/O-succinyltransferase: EP23_09950.
* O-Acetyl-L-homoserine => L-Homocysteine. O-Acetyl-L-homoserine + Hydrogen sulfide <=> L-Homocysteine + Acetate (R01287, EC 2.5.1.49). Catalysed by O-acetylhomoserine (thiol)-lyase: EP23_08815.
* O-Acetyl-L-homoserine => L-Homocysteine. O-Acetyl-L-homoserine + Thiosulfate + Thioredoxin + H+ <=> L-Homocysteine + Sulfite + Thioredoxin disulfide + Acetate (R02026). Catalysed by cystathionine gamma-synthase: EP23_10210; O-acetylhomoserine (thiol)-lyase: EP23_08815.
* O-Acetyl-L-homoserine => L-Cystathionine. O-Acetyl-L-homoserine + L-Cysteine <=> L-Cystathionine + Acetate (R03217, EC 2.5.1.48). Catalysed by cystathionine gamma-synthase: EP23_10210.
* O-Succinyl-L-homoserine => 2-Oxobutanoate. O-Succinyl-L-homoserine + H2O <=> 2-Oxobutanoate + Succinate + Ammonia (R00999, EC 2.5.1.48). Catalysed by cystathionine gamma-synthase: EP23_10210.
* 2-Oxobutanoate <=> (S)-2-Aminobutanoate. (S)-2-Aminobutanoate + 2-Oxoglutarate <=> 2-Oxobutanoate + L-Glutamate (R10991, EC 2.6.1.42). Catalysed by branched-chain amino acid aminotransferase: EP23_11280.
* O-Succinyl-L-homoserine => L-Homocysteine. O-Succinyl-L-homoserine + Hydrogen sulfide <=> L-Homocysteine + Succinate (R01288, EC 2.5.1.48). Catalysed by cystathionine gamma-synthase: EP23_10210.
* L-Cysteine <=> Pyruvate. L-Cysteine + H2O <=> Hydrogen sulfide + Pyruvate + Ammonia (R00782, EC 4.4.1.1, 4.4.1.13). Catalysed by cysteine-S-conjugate beta-lyase: EP23_10205; cystathionine gamma-lyase / homocysteine desulfhydrase: EP23_10730.
* Mercaptopyruvate => 3-Mercaptolactate. 3-Mercaptolactate + NAD+ <=> Mercaptopyruvate + NADH + H+ (R03104, EC 1.1.1.27). Catalysed by L-lactate dehydrogenase: EP23_04580, EP23_09695.
* L-Cystine => Thiocysteine. L-Cystine + H2O <=> Pyruvate + Ammonia + Thiocysteine (R02408, EC 4.4.1.1, 4.4.1.13). Catalysed by cysteine-S-conjugate beta-lyase: EP23_10205; cystathionine gamma-lyase / homocysteine desulfhydrase: EP23_10730.
* L-Serine => Dehydroalanine. L-Serine <=> Dehydroalanine + H2O (R00590, EC 4.3.1.17). Catalysed by L-serine dehydratase: sdaAB (EP23_02130), sdaAA (EP23_02135), sdaAB (EP23_07740), sdaAA (EP23_07745).
* 3-Phosphonooxypyruvate <=> 3-Phospho-D-glycerate. 3-Phospho-D-glycerate + NAD+ <=> 3-Phosphonooxypyruvate + NADH + H+ (R01513, EC 1.1.1.95). Catalysed by D-3-phosphoglycerate dehydrogenase / 2-oxoglutarate reductase: EP23_04400.
* O-Phospho-L-serine => L-Cysteine. O-Phospho-L-serine + Hydrogen sulfide <=> L-Cysteine + Orthophosphate (R07274, EC 2.5.1.47). Catalysed by cysteine synthase: cysK.
* L-Methionine S-oxide => L-Methionine. L-Methionine + Thioredoxin disulfide + H2O <=> L-Methionine S-oxide + Thioredoxin (R02025, EC 1.8.4.14). Catalysed by L-methionine (R)-S-oxide reductase: EP23_04370.
* (2R)-3-Sulfolactate <=> 3-Sulfopyruvate. (2R)-3-Sulfolactate + NAD+ <=> 3-Sulfopyruvate + NADH + H+ (R07136, EC 1.1.1.37). Catalysed by malate dehydrogenase: mdh (EP23_11905).

This pathway is Cysteine and methionine metabolism - Staphylococcus agnetis.
KEGG pathway sagq00270
Class: Metabolism > Amino acid metabolism

Cysteine and methionine are sulfur-containing amino acids. Cysteine is synthesized from serine through different pathways in different organism groups. In bacteria and plants, cysteine is converted from serine (via acetylserine) by transfer of hydrogen sulfide. In animals, methionine-derived homocysteine is used as sulfur source and its condensation product with serine (cystathionine) is converted to cysteine. Cysteine is metabolized to pyruvate in multiple routes. Methionine is an essential amino acid, which animals cannot synthesize. In bacteria and plants, methionine is synthesized from aspartate. S-Adenosylmethionine (SAM), synthesized from methionine and ATP, is a methyl group donor in many important transfer reactions including DNA methylation for regulation of gene expression. SAM may also be used to regenerate methionine in the methionine salvage pathway.

## Modules complete in this genome
* Cysteine biosynthesis, serine => cysteine (M00021)
* Methionine biosynthesis, aspartate => homoserine => methionine (M00017)
